A KEGG organism pathway
Organism: Fusarium pseudograminearum (Eukaryotes > Fungi > Ascomycetes > Sordariomycetes)
Genes are placed on KEGG's reference pathway by orthology. The organism may not use every step.

Reaction sequence 1:
1) Propanoyl-CoA <=> Propenoyl-CoA. Propanoyl-CoA + Oxygen <=> Propenoyl-CoA + Hydrogen peroxide (R12356, EC 1.3.3.6). Catalysed by acyl-CoA oxidase: FPSE_03840.
2) Propenoyl-CoA <=> 3-Hydroxypropionyl-CoA. 3-Hydroxypropionyl-CoA <=> Propenoyl-CoA + H2O (R03045, EC 4.2.1.17, 4.2.1.-). Catalysed by enoyl-CoA hydratase: FPSE_01090, FPSE_07625, FPSE_08414; multifunctional beta-oxidation protein: FPSE_05924.
3) 3-Hydroxypropionyl-CoA => 3-Hydroxypropanoate. 3-Hydroxypropanoate + CoA <=> 3-Hydroxypropionyl-CoA + H2O (R03158, EC 3.1.2.4). Catalysed by 3-hydroxyisobutyryl-CoA hydrolase: FPSE_02772.
4) 3-Hydroxypropanoate <=> 3-Oxopropanoate. 3-Hydroxypropanoate + NAD+ <=> 3-Oxopropanoate + NADH + H+ (R01608, EC 1.1.1.59). Catalysed by 3-hydroxyisobutyrate/3-hydroxypropionate dehydrogenase: FPSE_07208.
5) 3-Oxopropanoate => Acetyl-CoA. 3-Oxopropanoate + CoA + NAD+ <=> Acetyl-CoA + CO2 + NADH + H+ (R00705, EC 1.2.1.18, 1.2.1.27). Catalysed by malonate-semialdehyde dehydrogenase (acetylating) / methylmalonate-semialdehyde dehydrogenase: FPSE_01356, FPSE_11329. Alternatively: 3-Oxopropanoate + CoA + NADP+ <=> Acetyl-CoA + CO2 + NADPH + H+ (R00706, EC 1.2.1.18). Catalysed by malonate-semialdehyde dehydrogenase (acetylating) / methylmalonate-semialdehyde dehydrogenase: FPSE_01356, FPSE_11329.

Further reactions:
* Oxaloacetate + Propanoyl-CoA <=> 2-Methylcitrate. 2-Methylcitrate + CoA <=> Propanoyl-CoA + Oxaloacetate + H2O (R00931, EC 2.3.3.5). Catalysed by 2-methylcitrate synthase: FPSE_06918.
* 2-Methylcitrate => (Z)-But-2-ene-1,2,3-tricarboxylate. 2-Methylcitrate <=> (Z)-But-2-ene-1,2,3-tricarboxylate + H2O (R04424, EC 4.2.1.79). Catalysed by 2-methylcitrate dehydratase: FPSE_11061.
* (2S,3R)-3-Hydroxybutane-1,2,3-tricarboxylate <=> Succinate. (2S,3R)-3-Hydroxybutane-1,2,3-tricarboxylate <=> Pyruvate + Succinate (R00409, EC 4.1.3.30). Catalysed by isocitrate/methylisocitrate lyase: FPSE_01422, FPSE_06919.
* Propanoyl-CoA <=> Propionyladenylate. Propionyladenylate + CoA <=> AMP + Propanoyl-CoA (R00926, EC 6.2.1.1, 6.2.1.17). Catalysed by acetyl-CoA synthetase: FPSE_07681, FPSE_11413; propionyl-CoA synthetase: FPSE_02618.
* Propionyladenylate <=> Propanoate. ATP + Propanoate <=> Diphosphate + Propionyladenylate (R01354, EC 6.2.1.1, 6.2.1.17). Catalysed by acetyl-CoA synthetase: FPSE_07681, FPSE_11413; propionyl-CoA synthetase: FPSE_02618.
* Thiamin diphosphate + 2-Oxobutanoate => 2-(alpha-Hydroxypropyl)thiamine diphosphate. 2-Oxobutanoate + Thiamin diphosphate <=> 2-(alpha-Hydroxypropyl)thiamine diphosphate + CO2 (R10996, EC 1.2.4.4). Catalysed by 2-oxoisovalerate dehydrogenase E1 component subunit alpha: FPSE_09630; 2-oxoisovalerate dehydrogenase E1 component subunit beta: FPSE_06032.
* 2-(alpha-Hydroxypropyl)thiamine diphosphate + Enzyme N6-(lipoyl)lysine <=> Enzyme N6-(S-propyldihydrolipoyl)lysine + Thiamin diphosphate (R10997, EC 1.2.4.4). Catalysed by 2-oxoisovalerate dehydrogenase E1 component subunit alpha: FPSE_09630; 2-oxoisovalerate dehydrogenase E1 component subunit beta: FPSE_06032.
* Enzyme N6-(S-propyldihydrolipoyl)lysine => Enzyme N6-(dihydrolipoyl)lysine + Propanoyl-CoA. Propanoyl-CoA + Enzyme N6-(dihydrolipoyl)lysine <=> CoA + Enzyme N6-(S-propyldihydrolipoyl)lysine (R10998, EC 2.3.1.168). Catalysed by 2-oxoisovalerate dehydrogenase E2 component (dihydrolipoyl transacylase): FPSE_08590.
* Enzyme N6-(dihydrolipoyl)lysine => Enzyme N6-(lipoyl)lysine. Enzyme N6-(dihydrolipoyl)lysine + NAD+ <=> Enzyme N6-(lipoyl)lysine + NADH + H+ (R07618, EC 1.8.1.4). Catalysed by dihydrolipoyl dehydrogenase: FPSE_11031.
* Propanoate <=> Propanoyl phosphate. ATP + Propanoate <=> ADP + Propanoyl phosphate (R01353, EC 2.7.2.1). Catalysed by acetate kinase: FPSE_10956.
* beta-Alanine <=> 3-Oxopropanoate. beta-Alanine + 2-Oxoglutarate <=> 3-Oxopropanoate + L-Glutamate (R00908, EC 2.6.1.19). Catalysed by 4-aminobutyrate aminotransferase / (S)-3-amino-2-methylpropionate transaminase: FPSE_06145, FPSE_09097.
* Acetyl-CoA => Malonyl-CoA. ATP + Acetyl-CoA + HCO3- <=> ADP + Orthophosphate + Malonyl-CoA (R00742, EC 6.4.1.2). Catalysed by acetyl-CoA carboxylase / biotin carboxylase 1: FPSE_01674.
* (S)-Methylmalonate semialdehyde => Propanoyl-CoA. (S)-Methylmalonate semialdehyde + CoA + NAD+ <=> Propanoyl-CoA + CO2 + NADH + H+ (R00935, EC 1.2.1.27). Catalysed by malonate-semialdehyde dehydrogenase (acetylating) / methylmalonate-semialdehyde dehydrogenase: FPSE_01356, FPSE_11329.
* Succinate <=> Succinyl-CoA. GTP + Succinate + CoA <=> GDP + Orthophosphate + Succinyl-CoA (R00432, EC 6.2.1.4). Catalysed by succinyl-CoA synthetase alpha subunit: FPSE_05121, FPSE_11051; succinyl-CoA synthetase beta subunit: FPSE_09820, FPSE_11053.
* 2-Hydroxybutanoic acid <=> 2-Oxobutanoate. 2-Hydroxybutanoic acid + NAD+ <=> 2-Oxobutanoate + NADH + H+ (R01000, EC 1.1.1.27). Catalysed by L-lactate dehydrogenase: FPSE_09737.

The pathway described above: Propanoate metabolism - Fusarium pseudograminearum
KEGG pathway fpu00640
Class: Metabolism > Carbohydrate metabolism

Modules complete in this genome:
* Malonate semialdehyde pathway, propanoyl-CoA => acetyl-CoA (M00013)
